Disease: hypomyelinating leukodystrophy 18
Species: Mus musculus
Database: Rat Genome Database disease ontology annotations
Description: A hypomyelinating leukodystrophy characterized by onset of global developmental delay in infancy or early childhood that has material basis in homozygous or compound heterozygous mutation in the DEGS1 gene on chromosome 1q42.
Identifier: DOID:0070399
Synonyms: DEGS1-RELATED CONDITION; HLD18
Parent terms: is a autosomal recessive disease; is a hypomyelinating leukodystrophy
Evidence codes: ISO sequence orthology

Genes annotated directly (1):
- Degs1 (delta 4-desaturase, sphingolipid 1): ISO from OMIM; ISO from ClinVar PMID:25741868
